Tricarboxylic acid cycle in Zymoseptoria brevis

Class: Carbohydrate metabolism. Proteins placed by automatic annotation (unreviewed entries).

Sub-pathway: succinate from succinyl-CoA (ligase route)
Step 1 of 1: succinate--CoA ligase (ADP-forming) (EC 6.2.1.5). Genes: TI39_contig4330g00016 (A0A0F4G7K9), TI39_contig354g00079 (A0A0F4GTX4)
  succinate + ATP + CoA = succinyl-CoA + ADP + phosphate [RHEA:17661]

Sub-pathway: fumarate from succinate (eukaryal route)
Step 1 of 1: succinate dehydrogenase (EC 1.3.5.1). Genes: TI39_contig4197g00011 (A0A0F4GBM2), TI39_contig4121g00017 (A0A0F4GGE6), TI39_contig377g00009 (A0A0F4GP83)
  a quinone + succinate = fumarate + a quinol [RHEA:40523]
